One subsystem of EMBL GEMs Desulfobacter vibrioformis DSM 8776, a genome-scale metabolic model of Desulfobacter vibrioformis DSM 8776: 20 reactions and 30 genes.
The model file names no subsystems; reactions are grouped by the subsystem or pathway that their identifiers have in BiGG, VMH, KEGG or MetaCyc, so a group may be only a fragment of its pathway.

- D-Glycerate 2-phosphate ⇌ H2O + Phosphoenolpyruvate in the cytosol. Enolase (EC 4.2.1.11), encoded by WP_035236769.1.
- ADP + H+ + Phosphoenolpyruvate → ATP + Pyruvate in the cytosol. Pyruvate kinase (EC 2.7.1.40), encoded by WP_035236576.1 or WP_035237984.1.
- L-Lactate + NAD+ ⇌ H+ + NADH + Pyruvate in the cytosol. L-lactate dehydrogenase (EC 1.1.1.27), encoded by WP_084691793.1.
- ATP + H2O + Pyruvate → AMP + 2 H+ + Phosphoenolpyruvate + Phosphate in the cytosol. Phosphoenolpyruvate synthase (EC 2.7.9.2), encoded by WP_035240398.1 or WP_051957873.1 or WP_084691737.1.
- NAD+ + Dihydrolipolprotein → H+ + NADH + Lipoylprotein in the cytosol. Glycine-cleavage complex (EC 1.8.1.4), encoded by WP_035242553.1 and WP_035242555.1 and WP_035242557.1 and WP_035242564.1.
- ATP + D-Glucose → ADP + D-Glucose 6-phosphate + H+ in the cytosol. Hexokinase (D-glucose:ATP) (EC 2.7.1.2), encoded by WP_035239118.1.
- GTP + Oxaloacetate → CO2 + GDP + Phosphoenolpyruvate in the cytosol. PEPCK re (EC 4.1.1.32), encoded by WP_035238014.1.
- ATP + D-Fructose 6-phosphate → ADP + D-Fructose 1,6-bisphosphate + H+ in the cytosol. Phosphofructokinase (EC 2.7.1.11), encoded by WP_035236904.1.
- D-Fructose 1,6-bisphosphate ⇌ Dihydroxyacetone phosphate + Glyceraldehyde 3-phosphate in the cytosol. Fructose-bisphosphate aldolase (EC 4.1.2.13), encoded by WP_035235890.1 or WP_035238786.1.
- Dihydroxyacetone phosphate ⇌ Glyceraldehyde 3-phosphate in the cytosol. Triose-phosphate isomerase (EC 5.3.1.1), encoded by WP_035235983.1 or WP_035239783.1.
- Glyceraldehyde 3-phosphate + NAD+ + Phosphate ⇌ 3-Phospho-D-glyceroyl phosphate + H+ + NADH in the cytosol. Glyceraldehyde-3-phosphate dehydrogenase (EC 1.2.1.59), encoded by WP_035235248.1 or WP_035239781.1.
- 3-Phospho-D-glyceroyl phosphate + H+ + NADPH → Glyceraldehyde 3-phosphate + NADP+ + Phosphate in the cytosol. Glyceraldehyde-3-phosphate dehydrogenase (NAD(P)+) (phosphorylating) (EC 1.2.1.59), encoded by WP_035235248.1.
- 3-Phospho-D-glycerate + ATP ⇌ 3-Phospho-D-glyceroyl phosphate + ADP in the cytosol. Phosphoglycerate kinase (EC 2.7.2.3), encoded by WP_035235983.1.
- D-Fructose 6-phosphate + Diphosphate → D-Fructose 1,6-bisphosphate + H+ + Phosphate in the cytosol. Phosphofructokinase (ppi-dependent (EC 2.7.1.90), encoded by WP_035239799.1.
- D-Glycerate 2-phosphate ⇌ 3-Phospho-D-glycerate in the cytosol. Phosphoglycerate mutase (EC 5.4.2.12), encoded by WP_035236493.1 or WP_035238571.1 or WP_051958056.1.
- Glycogen → Branching glycogen in the cytosol. 1,4-alpha-glucan branching enzyme (glycogen -> bglycogen) (EC 2.4.1.18), no gene assigned.
- Branching glycogen + Phosphate → D-Glucose 1-phosphate in the cytosol. Glycogen phosphorylase (EC 2.4.1.1), encoded by WP_035239135.1 or WP_035239934.1.
- ATP + D-Glucose 1-phosphate + H+ → ADPglucose + Diphosphate in the cytosol. Glucose-1-phosphate adenylyltransferase (EC 2.7.7.27), no gene assigned.
- ADPglucose → ADP + Glycogen + H+ in the cytosol. Glycogen synthase (ADPGlc) (EC 2.4.1.21), encoded by WP_035236685.1 or WP_035239133.1 or WP_035239137.1.
- Glycogen + Phosphate → D-Glucose 1-phosphate in the cytosol. Glycogen phosphorylase, encoded by WP_035239135.1 or WP_035239140.1 or WP_035239934.1.

Subsystem: Glycolysis / Gluconeogenesis